Neuroactive ligand-receptor interaction - Dasypus novemcinctus (nine-banded armadillo)
KEGG pathway dnm04080
Organism: Dasypus novemcinctus (nine-banded armadillo) (Eukaryotes > Animals > Mammals > other Eutheria)
Projected from a reference pathway through KEGG orthologs, so not all of it need apply to this organism.
Class: Environmental Information Processing > Signaling molecules and interaction

[Interactions and regulation (reference wiring, genes placed by orthology)]
Acetylcholine activates CHRM1 group (CHRM1, CHRM2, CHRM3, CHRM4, CHRM5).
L-Adrenaline/L-Noradrenaline activates ADRA1A group (ADRA1A, ADRA1B, ADRA1D, ADRA2A, ADRA2B, ADRB1, ADRB2, ADRB3).
Dopamine activates DRD1 group (DRD1, DRD2, DRD3, DRD5).
GHRL activates GHSR.
POMC activates MC2R/MC3R/MC4R.
F2/PLG/105744603 [CTSG] activates F2R group (F2R, F2RL1, F2RL2, F2RL3).
AVP/101426738 [AVP]/101431339 [AVP] activates AVPR1A/AVPR1B/AVPR2.
Anandamide/2-Arachidonoylglycerol activates CNR1/CNR2.
2-Acetyl-1-alkyl-sn-glycero-3-phosphocholine activates PTAFR.
CALCA/ADM/IAPP activates CALCR/CALCRL.
CRH group (CRH, UCN, UCN2, UCN3) activates CRHR1/CRHR2.
Calcitonin activates CALCR/CALCRL.
LYPD6/LYPD6B activates CHRNA1 group (CHRNA1, CHRNA2, CHRNA3, CHRNA4, CHRNA5, CHRNA6, CHRNA7, CHRNA9, CHRNA10, CHRNB1, CHRNB2, CHRNB3, CHRNB4, CHRND, CHRNE, CHRNG).
N-Acetylaspartylglutamate activates GRIN2A group (GRIN2A, GRIN2B, GRIN2C, GRIN3A, GRIN3B).
4-Aminobutanoate activates GABRA6 group (GABRA6, GABRA4, GABRA2, GABRA1, GABRA5, GABRA3, GABRB1, GABRB2, GABRB3, GABRD, GABRE, GABRG3, GABRG1, GABRG2, GABRP, GABRR1, GABRR2, GABRQ, 101442415 [GABRR]).
Acetylcholine activates CHRNA1 group.
Serotonin activates HTR1A group (HTR1A, HTR1F, HTR1D, HTR1E, HTR1B, HTR2A, HTR2B, HTR4, HTR5A, HTR6, HTR7, 101414490 [HTR5]).
Histamine activates HRH1 group (HRH1, HRH2, HRH3, HRH4).
MLN activates MLNR.
NMU activates NMUR1/NMUR2.
NPVF activates NPFFR1/NPFFR2.
PRLH activates PRLHR.
PMCH activates MCHR1/MCHR2.
GNRH1 activates GNRHR.
TRH activates TRHR.
GIP activates GIPR.
GCG activates GLP1R.
ATP/UTP/ADP activates P2RX1 group (P2RX1, P2RX3, P2RX4, P2RX5, P2RX7, P2RX6).
L-Glutamate activates GRIA1 group (GRIA1, GRIA2, GRIA3, GRIA4, GRIK1, GRIK2, GRIK3, GRIK4, GRIK5, GRID1, GRID2, GRIN2A, GRIN2B, GRIN2C, GRIN3A, GRIN3B).
L-Aspartate activates GRIA1 group.
L-Cysteate activates GRIA1 group.
L-Homocysteic acid activates GRIA1 group.
APELA activates APLNR.
AGT activates AGTR1.
APLN activates APLNR.
NPY/PYY/PPY activates NPY1R group (NPY1R, NPY2R, NPY5R, 101430145 [NPY4R], 101411396 [NPY6R]).
NPS activates NPSR1.
FSHB/CGA/101446836 [FSHB] activates FSHR.
LHB/CGA activates LHCGR.
TSHB/CGA activates TSHR.
GPHA2/GPHB5 activates TSHR.
Melatonin activates GPR50.
1-Acyl-sn-glycerol 3-phosphate activates LPAR1/LPAR2/LPAR3.
GHRH activates GHRHR.
PTH/PTH2 activates PTH1R/PTH2R.
ADCYAP1 activates ADCYAP1R1.
Glycine activates GLRA1 group (GLRA1, GLRA2, GLRA3, GLRB).
beta-Alanine activates GLRA1 group.
Taurine activates GLRA1 group.
N-Arachidonyldopamine activates TRPV1.
NMB/GRP/101430547 [NMB] activates NMBR/GRPR/BRS3.
KNG1 activates BDKRB1/BDKRB2.
C3/101411049 [C3] activates C3AR1.
Bombesin activates NMBR/GRPR/BRS3.
NTS activates 101432382 [NTSR1].
POMC group (POMC, PENK, PDYN, PNOC) activates OPRD1 group (OPRD1, OPRK1, OPRM1, OPRL1).
Morphine activates OPRD1 group.
Endomorphin-1/Endomorphin-2 activates OPRD1 group.
Prostaglandin D2 activates PTGDR.
Prostaglandin E2 activates PTGER1 group (PTGER1, PTGER2, PTGER3, PTGER4).
Sphingosine 1-phosphate/Sphinganine 1-phosphate activates S1PR1 group (S1PR1, S1PR3, S1PR2, S1PR4, S1PR5, 101416563 [S1PR1]).
Leukotriene B4 activates LTB4R/LTB4R2.
VIP activates VIPR1/VIPR2.
N-Oleoyldopamine activates TRPV1.
Anandamide activates TRPV1.
Porphyrin activates TSPO/TSPO2.
Palmitoylethanolamide activates TRPV1.
C5 activates 101413068 [C5AR1].
CCK activates CCKAR/CCKBR.
Lipoxin A4 activates FPR1/FPR2.
SST activates SSTR1 group (SSTR1, SSTR2, SSTR3, SSTR4, SSTR5).
HCRT activates HCRTR1/HCRTR2.
Prostaglandin F2alpha activates PTGFR.
Prostaglandin I2 activates PTGIR.
Thromboxane A2 activates TBXA2R.
AGT activates MAS1.
RLN3/INSL5 activates RXFP1 group (RXFP1, RXFP2, RXFP3, RXFP4).
L-Glutamate/L-Aspartate/L-Cysteate activates GRM1 group (GRM1, GRM2, GRM3, GRM4, GRM5, GRM6, GRM7, GRM8).
101417411 [GH] activates GHR.
Cortisol activates NR3C1.
Triiodothyronine/Thyroxine activates THRA/THRB/101440151 [THRA].
EDN1/EDN2/EDN3 activates EDNRA/EDNRB.
TAC1/TAC4 activates TACR1.
TAC1 activates TACR2.
TAC3 activates TACR3.
Adenosine activates ADORA1/ADORA2A/ADORA2B.
ATP/UTP/ADP activates P2RY2 group (P2RY2, P2RY1, P2RY4, P2RY6, LPAR6, P2RY10, GPR35, P2RY14, P2RY13).
Leukotriene C4/Leukotriene D4/Leukotriene E4 activates CYSLTR1/CYSLTR2.
4-Aminobutanoate activates GABBR2/GABBR1/GPR156.
LEP activates LEPR.
PRL activates PRLR.
Progesterone activates PGRMC2/PGRMC1.
Progesterone activates PAQR9.
Progesterone activates PGRMC2/PGRMC1.

[Genes]
F2 (101420795): prothrombin [K01313; EC 3.4.21.5]
PLG (101433356): plasminogen isoform X1 [K01315; EC 3.4.21.7]
105744603: cathepsin G [K01319; EC 3.4.21.20]
KNG1 (101447220): kininogen-1 isoform X1 [K03898]
F2R (101431151): proteinase-activated receptor 1 [K03914]
BDKRB1 (101438023): LOW QUALITY PROTEIN: B1 bradykinin receptor [K03915]
BDKRB2 (101438470): LOW QUALITY PROTEIN: B2 bradykinin receptor [K03916]
101411049: complement C3-like [K03990]
C3 (101421283): LOW QUALITY PROTEIN: complement C3-like [K03990]
C5 (101427838): complement C5 [K03994]
C3AR1 (101447805): C3a anaphylatoxin chemotactic receptor [K04009]
101413068: C5a anaphylatoxin chemotactic receptor 1 [K04010]
CHRM1 (101414723): muscarinic acetylcholine receptor M1 [K04129]
CHRM2 (101439024): muscarinic acetylcholine receptor M2 [K04130]
CHRM3 (101434986): muscarinic acetylcholine receptor M3 [K04131]
CHRM4 (101415818): muscarinic acetylcholine receptor M4 [K04132]
CHRM5 (101437672): muscarinic acetylcholine receptor M5 [K04133]
ADRA1A (101435314): alpha-1A adrenergic receptor isoform X1 [K04135]
ADRA1B (101439924): alpha-1B adrenergic receptor [K04136]
ADRA1D (101434916): alpha-1D adrenergic receptor [K04137]
ADRA2A (101447216): alpha-2A adrenergic receptor [K04138]
ADRA2B (101418132): alpha-2B adrenergic receptor [K04139]
ADRB1 (101443500): LOW QUALITY PROTEIN: beta-1 adrenergic receptor [K04141]
ADRB2 (101431384): beta-2 adrenergic receptor [K04142]
ADRB3 (101422800): beta-3 adrenergic receptor [K04143]
DRD1 (101427192): D(1A) dopamine receptor [K04144]
DRD2 (101430977): D(2) dopamine receptor isoform X1 [K04145]
DRD3 (101429338): D(3) dopamine receptor isoform X1 [K04146]
HRH1 (101413839): histamine H1 receptor [K04149]
HRH2 (101432303): histamine H2 receptor [K04150]
HRH3 (101418727): histamine H3 receptor [K04151]
HRH4 (101439177): histamine receptor H4 [K04152]
HTR1A (101415315): LOW QUALITY PROTEIN: 5-hydroxytryptamine receptor 1A [K04153]
HTR1F (101416895): 5-hydroxytryptamine receptor 1F [K04153]
HTR1D (101431586): 5-hydroxytryptamine receptor 1D [K04153]
HTR1E (101433830): 5-hydroxytryptamine receptor 1E [K04153]
HTR1B (101434213): 5-hydroxytryptamine receptor 1B [K04153]
HTR2A (101417837): 5-hydroxytryptamine receptor 2A [K04157]
HTR2B (101418686): 5-hydroxytryptamine receptor 2B isoform X1 [K04157]
HTR4 (101436856): 5-hydroxytryptamine receptor 4 [K04160]
101414490: 5-hydroxytryptamine receptor 5 [K04161]
HTR5A (101429893): 5-hydroxytryptamine receptor 5A [K04161]
HTR6 (101414060): 5-hydroxytryptamine receptor 6 [K04162]
HTR7 (101424528): 5-hydroxytryptamine receptor 7 isoform X1 [K04163]
AGTR1 (101437710): type-1 angiotensin II receptor [K04166]
NMBR (101423529): neuromedin B receptor [K04168]
GRPR (101440424): gastrin-releasing peptide receptor [K04169]
BRS3 (101425493): bombesin receptor subtype-3 [K04170]
FPR1 (101439673): formyl peptide receptor 1 [K04172]
FPR2 (101440829): formyl peptide receptor-like [K04173]
APLNR (101432507): apelin receptor [K04174]
CCKAR (101411254): cholecystokinin receptor type A [K04194]
CCKBR (101422472): cholecystokinin B receptor [K04195]
EDNRA (101445733): endothelin-1 receptor [K04197]
EDNRB (101440911): endothelin receptor type B [K04198]
MC2R (101444637): adrenocorticotropic hormone receptor [K04200]
MC3R (101439895): melanocortin receptor 3 [K04201]
MC4R (101424077): melanocortin receptor 4 [K04202]
NPY1R (101444335): neuropeptide Y receptor type 1 [K04204]
NPY2R (101414321): neuropeptide Y receptor type 2 [K04205]
101430145: neuropeptide Y receptor type 4 [K04206]
NPY5R (101445101): neuropeptide Y receptor type 5 [K04207]
101411396: neuropeptide Y receptor type 6 [K04208]
101432382: neurotensin receptor 1 [K04211]
OPRD1 (101416949): delta-type opioid receptor [K04213]
OPRK1 (101438608): kappa-type opioid receptor [K04214]
OPRM1 (101437988): mu-type opioid receptor isoform X2 [K04215]
OPRL1 (101434630): nociceptin receptor isoform X1 [K04216]
SSTR1 (101439804): somatostatin receptor type 1 isoform X1 [K04217]
SSTR2 (101439891): somatostatin receptor type 2 [K04218]
SSTR3 (101441625): somatostatin receptor 3 [K04219]
SSTR4 (101428894): somatostatin receptor 4 [K04220]
SSTR5 (101429462): somatostatin receptor type 5 [K04221]
TACR1 (101419177): substance-P receptor [K04222]
TACR2 (101441262): substance-K receptor [K04223]
TACR3 (101422824): neuromedin-K receptor [K04224]
AVPR1A (101441406): vasopressin V1a receptor [K04226]
AVPR1B (101427074): vasopressin V1b receptor [K04227]
AVPR2 (101431216): arginine vasopressin receptor 2 [K04228]
GALR1 (101423898): galanin receptor 1 [K04230]
GALR2 (105745758): galanin receptor 2 [K04231]
GALR3 (101434955): galanin receptor 3 [K04232]
F2RL1 (101431876): coagulation factor II (thrombin) receptor-like 1 [K04234]
F2RL2 (101430708): proteinase-activated receptor 3 [K04235]
F2RL3 (101429506): LOW QUALITY PROTEIN: proteinase-activated receptor 4 [K04236]
HCRTR1 (101424276): hypocretin (orexin) receptor 1 [K04238]
HCRTR2 (101430897): hypocretin (orexin) receptor 2 [K04239]
NPFFR1 (101431341): neuropeptide FF receptor 1 [K04240]
FSHR (101438280): follicle-stimulating hormone receptor [K04247]
LHCGR (101433568): lutropin-choriogonadotropic hormone receptor [K04248]
TSHR (101441265): thyrotropin receptor [K04249]
PTGER1 (101436795): prostaglandin E receptor 1 [K04258]
PTGER2 (101410978): prostaglandin E2 receptor EP2 subtype [K04259]
PTGER3 (101429693): prostaglandin E2 receptor EP3 subtype isoform X1 [K04260]
PTGER4 (101445371): prostaglandin E2 receptor EP4 subtype [K04261]
PTGFR (101437821): prostaglandin F2-alpha receptor [K04262]
PTGIR (101428705): prostacyclin receptor [K04263]
TBXA2R (101420118): thromboxane A2 receptor [K04264]
ADORA1 (101432615): adenosine receptor A1 [K04265]
ADORA2A (101430150): adenosine receptor A2a [K04266]
ADORA2B (101440009): adenosine receptor A2b [K04267]
P2RY2 (101415152): P2Y purinoceptor 2 [K04269]
P2RY1 (101429799): P2Y purinoceptor 1 [K04270]
P2RY4 (101441501): P2Y purinoceptor 4 [K04271]
P2RY6 (101415580): P2Y purinoceptor 6 [K04272]
LPAR6 (101441273): lysophosphatidic acid receptor 6 [K04273]
P2RY10 (101428645): P2Y purinoceptor 10 [K04274]
GPR35 (101420905): C-X-C chemokine receptor type 8 [K04276]
CNR1 (101440828): cannabinoid receptor 1 [K04277]
CNR2 (101444618): cannabinoid receptor 2 [K04278]
PTAFR (101429896): platelet-activating factor receptor [K04279]
GNRHR (101437330): gonadotropin-releasing hormone receptor [K04280]
TRHR (101432387): thyrotropin-releasing hormone receptor [K04282]
GHSR (101435045): growth hormone secretagogue receptor type 1 [K04284]
GPR50 (101435060): G protein-coupled receptor 50 [K04287]
101416563: sphingosine 1-phosphate receptor 1 [K04288]
S1PR1 (101430329): sphingosine 1-phosphate receptor 1 [K04288]
LPAR1 (101420804): lysophosphatidic acid receptor 1 isoform X1 [K04289]
S1PR3 (101416727): sphingosine 1-phosphate receptor 3 [K04290]
LPAR2 (101429047): lysophosphatidic acid receptor 2 [K04291]
S1PR2 (101429208): sphingosine 1-phosphate receptor 2 [K04292]
S1PR4 (101431342): sphingosine 1-phosphate receptor 4 [K04293]
LPAR3 (101437562): lysophosphatidic acid receptor 3 [K04294]
S1PR5 (101427783): sphingosine 1-phosphate receptor 5 [K04295]
LTB4R (101417552): leukotriene B4 receptor 1 [K04296]
LTB4R2 (101419776): leukotriene B4 receptor 2 [K04297]
P2RY14 (101427185): P2Y purinoceptor 14 [K04299]
MAS1 (101430576): proto-oncogene Mas [K04303]
RXFP1 (101438781): relaxin family peptide receptor 1 [K04306]
RXFP2 (101420385): relaxin family peptide receptor 2 [K04307]
PRLHR (101423973): prolactin releasing hormone receptor [K04314]
MCHR1 (101411530): melanin-concentrating hormone receptor 1 [K04320]
CYSLTR1 (101422132): cysteinyl leukotriene receptor 1 [K04322]
CYSLTR2 (101439824): cysteinyl leukotriene receptor 2 [K04323]
PTGDR (101411427): prostaglandin D2 receptor [K04332]
CALCR (101415393): calcitonin receptor [K04576]
CALCRL (101440427): calcitonin receptor-like [K04577]
CRHR1 (101418035): corticotropin releasing hormone receptor 1 [K04578]
CRHR2 (101411996): corticotropin-releasing factor receptor 2 [K04579]
GIPR (101410777): gastric inhibitory polypeptide receptor [K04580]
GLP1R (101440576): glucagon-like peptide 1 receptor [K04581]
GHRHR (101413721): growth hormone releasing hormone receptor [K04584]
PTH1R (101410927): parathyroid hormone receptor 1 [K04585]
PTH2R (101426609): parathyroid hormone receptor 2 [K04586]
ADCYAP1R1 (101437293): pituitary adenylate cyclase-activating polypeptide type I receptor isoform X1 [K04587]
SCTR (101431764): secretin receptor [K04588]
VIPR1 (101421735): vasoactive intestinal peptide receptor 1 [K04589]
VIPR2 (101423913): vasoactive intestinal polypeptide receptor 2 [K04590]
GRM1 (101447287): LOW QUALITY PROTEIN: metabotropic glutamate receptor 1 [K04603]
GRM5 (101445594): metabotropic glutamate receptor 5 [K04604]
GRM2 (101444730): LOW QUALITY PROTEIN: metabotropic glutamate receptor 2 [K04605]
GRM3 (101430245): metabotropic glutamate receptor 3 isoform X1 [K04606]
GRM4 (101436226): metabotropic glutamate receptor 4 [K04607]
GRM6 (101436023): metabotropic glutamate receptor 6 [K04608]
GRM7 (101431937): metabotropic glutamate receptor 7 [K04609]
GRM8 (101424413): LOW QUALITY PROTEIN: metabotropic glutamate receptor 8 [K04610]
GABBR2 (101414190): gamma-aminobutyric acid type B receptor subunit 2 [K04615]
GABBR1 (101418064): gamma-aminobutyric acid type B receptor subunit 1 [K04615]
GPR156 (101433465): gamma-aminobutyric acid type B receptor-like [K04617]
CHRNA1 (101413504): LOW QUALITY PROTEIN: acetylcholine receptor subunit alpha [K04803]
CHRNA2 (101411872): neuronal acetylcholine receptor subunit alpha-2 [K04804]
CHRNA3 (101419239): neuronal acetylcholine receptor subunit alpha-3 [K04805]
CHRNA4 (101413759): neuronal acetylcholine receptor subunit alpha-4 [K04806]
CHRNA5 (101424948): neuronal acetylcholine receptor subunit alpha-5 [K04807]
CHRNA6 (101435031): neuronal acetylcholine receptor subunit alpha-6 isoform X1 [K04808]
CHRNA7 (101446663): CHRNA7-FAM7A fusion protein [K04809]
CHRNA9 (101420994): neuronal acetylcholine receptor subunit alpha-9 [K04810]
CHRNA10 (101425814): neuronal acetylcholine receptor subunit alpha-10 [K04811]
CHRNB1 (101441977): acetylcholine receptor subunit beta isoform X1 [K04812]
CHRNB2 (101425794): neuronal acetylcholine receptor subunit beta-2 [K04813]
CHRNB3 (101434606): neuronal acetylcholine receptor subunit beta-3 [K04814]
CHRNB4 (101419674): neuronal acetylcholine receptor subunit beta-4 [K04815]
CHRND (101424057): acetylcholine receptor subunit delta [K04816]
CHRNE (101439595): acetylcholine receptor subunit epsilon isoform X4 [K04817]
CHRNG (101433184): acetylcholine receptor subunit gamma [K04818]
NMUR1 (101436599): neuromedin U receptor 1 [K05052]
NMUR2 (101441980): neuromedin U receptor 2 [K05053]
MCHR2 (101431020): melanin-concentrating hormone receptor 2 [K05054]
LEPR (101411077): leptin receptor isoform X1 [K05062]
GHR (101416890): growth hormone receptor isoform X1 [K05080]
PRLR (101445414): prolactin receptor [K05081]
GABRA6 (101412265): gamma-aminobutyric acid receptor subunit alpha-6 [K05175]
GABRA4 (101418542): LOW QUALITY PROTEIN: gamma-aminobutyric acid receptor subunit alpha-4 [K05175]
GABRA2 (101424155): gamma-aminobutyric acid receptor subunit alpha-2 isoform X1 [K05175]
GABRA1 (101445239): gamma-aminobutyric acid receptor subunit alpha-1 [K05175]
GABRA5 (101445686): gamma-aminobutyric acid receptor subunit alpha-5 [K05175]
GABRA3 (101447107): gamma-aminobutyric acid receptor subunit alpha-3 isoform X2 [K05175]
GABRB1 (101444811): gamma-aminobutyric acid receptor subunit beta-1 [K05181]
GABRB2 (101445685): gamma-aminobutyric acid receptor subunit beta-2 [K05181]
GABRB3 (101446603): gamma-aminobutyric acid receptor subunit beta-3 [K05181]
GABRD (101423562): gamma-aminobutyric acid receptor subunit delta [K05184]
GABRE (101447543): LOW QUALITY PROTEIN: gamma-aminobutyric acid receptor subunit epsilon [K05185]
GABRG3 (101410956): gamma-aminobutyric acid receptor subunit gamma-3 [K05186]
GABRG1 (101424600): gamma-aminobutyric acid receptor subunit gamma-1 isoform X2 [K05186]
GABRG2 (101444486): gamma-aminobutyric acid receptor subunit gamma-2 isoform X1 [K05186]
GABRP (101427975): gamma-aminobutyric acid receptor subunit pi [K05189]
101442415: LOW QUALITY PROTEIN: gamma-aminobutyric acid receptor subunit rho-3 [K05190]
GABRR1 (101446475): gamma-aminobutyric acid receptor subunit rho-1 [K05190]
GABRR2 (101447207): gamma-aminobutyric acid receptor subunit rho-2 [K05190]
GABRQ (101411900): gamma-aminobutyric acid receptor subunit theta [K05192]
GLRA1 (101439953): glycine receptor subunit alpha-1 isoform X1 [K05193]
GLRA2 (101423089): glycine receptor subunit alpha-2 isoform X1 [K05194]
GLRA3 (101439694): glycine receptor subunit alpha-3 isoform X1 [K05195]
GLRB (101446893): glycine receptor subunit beta [K05196]
GRIA1 (101432953): glutamate receptor 1 [K05197]
GRIA2 (101435246): glutamate receptor 2 isoform X7 [K05198]
GRIA3 (101430250): glutamate receptor 3 isoform X1 [K05199]
GRIA4 (101419875): glutamate receptor 4 isoform X1 [K05200]
GRIK1 (101446448): glutamate receptor ionotropic, kainate 1 isoform X1 [K05201]
GRIK2 (101441767): glutamate receptor ionotropic, kainate 2 [K05202]
GRIK3 (101437817): glutamate receptor ionotropic, kainate 3 [K05203]
GRIK4 (101424319): glutamate receptor ionotropic, kainate 4 isoform X1 [K05204]
GRIK5 (101440779): glutamate receptor ionotropic, kainate 5 [K05205]
GRID1 (101437471): glutamate receptor ionotropic, delta-1 [K05206]
GRID2 (101420906): glutamate receptor ionotropic, delta-2 isoform X1 [K05207]
GRIN2A (101413339): glutamate receptor ionotropic, NMDA 2A [K05209]
GRIN2B (101435311): glutamate receptor ionotropic, NMDA 2B [K05210]
GRIN2C (101427610): LOW QUALITY PROTEIN: glutamate receptor ionotropic, NMDA 2C [K05211]
GRIN3A (101441846): glutamate receptor ionotropic, NMDA 3A [K05213]
GRIN3B (101437569): glutamate receptor ionotropic, NMDA 3B [K05214]
P2RX1 (101439009): P2X purinoceptor 1 isoform X2 [K05215]
P2RX3 (101433543): P2X purinoceptor 3 [K05217]
P2RX4 (101413767): P2X purinoceptor 4 [K05218]
P2RX5 (101440579): P2X purinoceptor 5 isoform X1 [K05219]
P2RX7 (101414496): P2X purinoceptor 7 isoform X1 [K05220]
P2RX6 (101437466): P2X purinoceptor 6 isoform X4 [K05221]
TRPV1 (101440128): LOW QUALITY PROTEIN: transient receptor potential cation channel subfamily V member 1 [K05222]
101430547: neuromedin B [K05223]
NMB (101430821): neuromedin B [K05223]
GRP (101417168): gastrin-releasing peptide [K05224]
APLN (101438628): apelin [K05225]
CCK (101423015): cholecystokinin [K05226]
EDN3 (101424607): endothelin-3 isoform X1 [K05227]
POMC (101413154): pro-opiomelanocortin [K05228]
PMCH (101442495): pro-melanin-concentrating hormone [K05229]
NPY (101447587): pro-neuropeptide Y [K05232]
PYY (101425146): peptide YY [K05233]
PPY (101427806): pancreatic polypeptide [K05234]
NTS (101436531): neurotensin [K05235]
SST (101438981): somatostatin [K05237]
TAC1 (101411627): protachykinin-1 isoform X1 [K05239]
TAC3 (101442974): tachykinin-3 [K05240]
TAC4 (101426588): tachykinin-4 [K05241]
101426738: arginine vasopressin [K05242]
101431339: arginine vasopressin [K05242]
AVP (101436250): arginine vasopressin [K05242]
OXT (101431998): oxytocin-neurophysin 1 [K05243]
HCRT (101442141): hypocretin (orexin) neuropeptide [K05246]
UTS2 (101425542): urotensin 2 [K05248]
NMU (101443366): neuromedin U [K05249]
FSHB (101446392): follitropin subunit beta [K05250]
101446836: follitropin subunit beta [K05250]
TSHB (101443520): thyrotropin subunit beta [K05251]
GNRH1 (101415226): gonadotropin-releasing hormone [K05252]
TRH (101443714): thyrotropin-releasing hormone [K05253]
GHRL (101431334): appetite-regulating hormone [K05254]
CRH (101430071): corticoliberin [K05256]
UCN2 (101431177): urocortin 2/3 [K05257]
UCN3 (101435740): urocortin 2/3 [K05257]
GIP (101429453): gastric inhibitory polypeptide [K05258]
GCG (101417326): glucagon isoform X1 [K05259]
GHRH (101416904): growth hormone-releasing hormone [K05260]
PTH (101445430): parathyroid hormone [K05261]
ADCYAP1 (101444293): pituitary adenylate cyclase-activating polypeptide [K05262]
VIP (101412051): VIP peptides isoform X1 [K05264]
MLN (101442943): motilin [K05265]
MLNR (101446684): motilin receptor [K05266]
NPBWR1 (101444282): neuropeptides B/W receptor 1 [K05268]
PRLH (111760803): prolactin-releasing peptide [K05269]
LEP (101434068): leptin [K05424]
101417411: growth hormone [K05438]
PRL (101429362): prolactin [K05439]
THRA (101417357): thyroid hormone receptor alpha [K05547]
101440151: thyroid hormone receptor alpha-like [K05547]
TSPO (101431829): translocator protein [K05770]
TSPO2 (101442054): translocator protein 2 isoform X1 [K05770]
NR3C1 (101428536): glucocorticoid receptor isoform X1 [K05771]
DRD5 (101435683): D(1B) dopamine receptor [K05840]
IAPP (101430771): islet amyloid polypeptide [K08039]
THRB (101412023): thyroid hormone receptor beta isoform X1 [K08362]
NPFFR2 (101421695): neuropeptide FF receptor 2 [K08375]
NPSR1 (101411579): neuropeptide S receptor [K08376]
P2RY13 (101428942): P2Y purinoceptor 13 [K08388]
RXFP3 (101433487): relaxin family peptide receptor 3 [K08397]
RXFP4 (101412976): relaxin family peptide receptor 4 [K08398]
LHB (101429528): lutropin subunit beta [K08521]
CGA (101434262): glycoprotein hormones alpha chain [K08522]
AGT (101421064): angiotensinogen [K09821]
CALCA (101439112): calcitonin [K12332]
ADM (101415936): adrenomedullin [K12333]
PDYN (101412334): proenkephalin-B [K15840]
EDN1 (101440391): endothelin-1 [K16366]
EDN2 (101428607): endothelin-2 [K16367]
PGRMC2 (101417613): membrane-associated progesterone receptor component [K17278]
PGRMC1 (101436620): membrane-associated progesterone receptor component [K17278]
PENK (101445211): proenkephalin-A [K18832]
RLN3 (101444245): relaxin 3 [K22000]
INSL5 (101414890): insulin-like 5 [K22001]
KISS1 (101433137): metastasis-suppressor KiSS-1 [K23140]
UCN (101433672): urocortin [K23142]
PTH2 (101418361): tuberoinfundibular peptide of 39 residues [K23143]
APELA (105745435): apelin receptor early endogenous ligand [K25355]
LYPD6 (101424784): Ly-6/uPAR domain-containing protein 6 [K25367]
LYPD6B (101426421): Ly-6/uPAR domain-containing protein 6B [K25368]
GPHA2 (101431824): glycoprotein hormone alpha-2 [K25483]
GPHB5 (101426212): glycoprotein hormone beta-5 [K25484]
NPS (111760800): neuropeptide S [K25691]
NPVF (101414545): pro-FMRFamide-related neuropeptide VF [K25692]
PNOC (101415897): prepronociceptin [K25696]
PAQR9 (101415848): membrane progestin receptor epsilon [K26170]
OGFR (101424835): LOW QUALITY PROTEIN: opioid growth factor receptor [K27951]
OGFRL1 (101440356): opioid growth factor receptor-like protein 1 [K27951]
